# Quorum sensing - Enterobacter adelaidei
KEGG pathway eax02024
Organism: Enterobacter adelaidei (Prokaryotes > Bacteria > Enterobacteria > Enterobacter)
Projected from a reference pathway through KEGG orthologs, so not all of it need apply to this organism.
Only part of this genome's gene assignments is listed here.
Class: Cellular Processes > Cellular community - prokaryotes

Interactions and regulation (reference wiring, genes placed by orthology):
  qseC activates qseB, kdpE and glrR by phosphorylation.
  qseB induces expression of flhD and flhC.
  qseE activates glrR by phosphorylation.
  luxS is linked to R-THMF (relation type not given).
  pdeR acts indirectly on AAHF05_17345 [bapA].
  crp induces expression of zur.

Genes:
  ribA (AAHF05_12130): (GenBank) GTP cyclohydrolase II [K01497; EC 3.5.4.25]
  aroG (AAHF05_06315): (GenBank) 3-deoxy-7-phosphoheptulonate synthase AroG [K01626; EC 2.5.1.54]
  aroH (AAHF05_09320): (GenBank) 3-deoxy-7-phosphoheptulonate synthase AroH [K01626; EC 2.5.1.54]
  aroF (AAHF05_17085): (GenBank) 3-deoxy-7-phosphoheptulonate synthase AroF [K01626; EC 2.5.1.54]
  AAHF05_12200: anthranilate synthase component 1 [K01657; EC 4.1.3.27]
  fadD (AAHF05_12925): (GenBank) long-chain-fatty-acid--CoA ligase FadD [K01897; EC 6.2.1.3]
  AAHF05_11520: ABC transporter ATP-binding protein [K01995]
  livK (AAHF05_01405): high-affinity branched-chain amino acid ABC transporter substrate-binding protein LivK [K01999]
  AAHF05_11530: branched-chain amino acid ABC transporter substrate-binding protein [K01999]
  AAHF05_18990: ABC transporter ATP-binding protein [K02031]
  ydcS (AAHF05_11800): putative spermidine/putrescine transport system substrate-binding protein [K02055]
  flhC (AAHF05_13365): flagellar transcriptional activator FlhC [K02402]
  flhD (AAHF05_13370): flagellar transcriptional activator FlhD [K02403]
  secA (AAHF05_03615): (GenBank) preprotein translocase subunit SecA [K03070; EC 7.4.2.8]
  secB (AAHF05_00670): preprotein translocase subunit SecB [K03071]
  secE (AAHF05_01065): preprotein translocase subunit SecE [K03073]
  secG (AAHF05_19885): preprotein translocase subunit SecG [K03075]
  secY (AAHF05_20505): preprotein translocase subunit SecY [K03076]
  ffh (AAHF05_17180): (GenBank) signal recognition particle protein [K03106; EC 3.6.5.4]
  ftsY (AAHF05_01370): fused signal recognition particle receptor [K03110]
  yajC (AAHF05_04685): preprotein translocase subunit YajC [K03210]
  yidC (AAHF05_22435): YidC/Oxa1 family membrane protein insertase [K03217]
  hfq (AAHF05_02045): host factor-I protein [K03666]
  luxS (AAHF05_17530): (GenBank) S-ribosylhomocysteine lyase [K07173; EC 4.4.1.21]
  qseC (AAHF05_19150): (GenBank) quorum sensing histidine kinase QseC [K07645; EC 2.7.13.3]
  qseB (AAHF05_19145): two-component system, OmpR family, response regulator QseB [K07666]
  kdpE (AAHF05_06070): two-component system, OmpR family, KDP operon response regulator KdpE [K07667]
  qseE (AAHF05_16855): (GenBank) two component system sensor histidine kinase QseE\/GlrK [K07711; EC 2.7.13.3]
  glrR (AAHF05_16845): two-component system, NtrC family, response regulator GlrR [K07715]
  rcsA (AAHF05_13765): LuxR family transcriptional regulator, capsular biosynthesis positive transcription factor [K07781]
  sdiA (AAHF05_13520): LuxR family transcriptional regulator, quorum-sensing system regulator SdiA [K07782]
  lsrF (AAHF05_19455): (GenBank) 3-hydroxy-5-phosphonooxypentane-2,4-dione thiolase [K08321; EC 2.3.1.245]
  zur (AAHF05_01525): Fur family transcriptional regulator, zinc uptake regulator [K09823]
  lsrB (AAHF05_19460): AI-2 transport system substrate-binding protein [K10555]
  lsrD (AAHF05_19465): AI-2 transport system permease protein [K10557]
  lsrA (AAHF05_19475): AI-2 transport system ATP-binding protein [K10558]
  oppF (AAHF05_12315): oligopeptide transport system ATP-binding protein [K10823]
  crp (AAHF05_20725): CRP/FNR family transcriptional regulator, cyclic AMP receptor protein [K10914]
  AAHF05_11130: non-hemolytic enterotoxin B/C [K11034]
  AAHF05_11140: non-hemolytic enterotoxin B/C [K11034]
  lsrK (AAHF05_19485): (GenBank) autoinducer-2 kinase [K11216; EC 2.7.1.189]
  lsrG (AAHF05_19450): (GenBank) (4S)-4-hydroxy-5-phosphonooxypentane-2,3-dione isomerase [K11530; EC 5.3.1.32]
  ribD (AAHF05_04725): (GenBank) bifunctional diaminohydroxyphosphoribosylaminopyrimidine deaminase\/5-amino-6-(5-phosphoribosylamino)uracil reductase RibD [K11752; EC 3.5.4.26, 1.1.1.193]
  pdeR (AAHF05_12080): (GenBank) cyclic di-GMP phosphodiesterase [K14051; EC 3.1.4.52]
  oppA (AAHF05_12335): oligopeptide ABC transporter substrate-binding protein OppA [K15580]
  oppB (AAHF05_12330): oligopeptide transport system permease protein [K15581]
  oppC (AAHF05_12325): oligopeptide transport system permease protein [K15582]
  AAHF05_12320: ABC transporter ATP-binding protein [K15583]
  mdtQ (AAHF05_14855): (GenBank) multidrug resistance outer membrane protein MdtQ [K18139]
  AAHF05_17345: BapA/Bap/LapF family large adhesin [K20276]
